MapMan bin: Lipid metabolism > lipid trafficking > endoplasmic reticulum-plastid lipid transfer > lipid trafficking cofactor (TGD5)
Species: Setaria viridis
Database: MapMan bin assignment (PLAZA 5.0)
Identifier: 5.8.2.4
Parent bin: Lipid metabolism > lipid trafficking > endoplasmic reticulum-plastid lipid transfer

Genes assigned to this bin (1):
- LOC117849614 (uncharacterized LOC117849614)
